Protein lipoylation via endogenous pathway in Kineosphaera limosa NBRC 100340

Class: Protein modification. Proteins placed by automatic annotation (unreviewed entries).

Sub-pathway: protein N(6)-(lipoyl)lysine from octanoyl-[acyl-carrier-protein]
Step 1 of 2: lipoyl(octanoyl) transferase (EC 2.3.1.181). Genes: lipB (KILIM_016_00110, K6WMN3)
  octanoyl-[ACP] + L-lysyl-[protein] = N(6)-octanoyl-L-lysyl-[protein] + holo-[ACP] + H(+) [RHEA:17665]
Step 2 of 2: lipoyl synthase (EC 2.8.1.8). Genes: lipA (KILIM_016_00120, K6WSI5)
  [[Fe-S] cluster scaffold protein carrying a second [4Fe-4S](2+) cluster] + N(6)-octanoyl-L-lysyl-[protein] + 2 oxidized [2Fe-2S]-[ferredoxin] + 2 S-adenosyl-L-methionine + 4 H(+) = [[Fe-S] cluster scaffold protein] + N(6)-[(R)-dihydrolipoyl]-L-lysyl-[protein] + 4 Fe(3+) + 2 hydrogen sulfide + 2 5'-deoxyadenosine + 2 L-methionine + 2 reduced [2Fe-2S]-[ferredoxin] [RHEA:16585]
